Organism: Eucalyptus grandis
Source: MapMan bin assignment (PLAZA 5.0)

Genes assigned to this bin (2):
- LOC104447695 (enhancer of mRNA-decapping protein 4)
- LOC104449088 (enhancer of mRNA-decapping protein 4)

MapMan bin: RNA processing > RNA surveillance > mRNA deadenylation-dependent decay > mRNA decapping complex > scaffold component VCS
Identifier: 16.4.2.2.4
Parent bin: RNA processing > RNA surveillance > mRNA deadenylation-dependent decay > mRNA decapping complex
